Protein biosynthesis > ribosome biogenesis > ribosome assembly
Triticum aestivum, MapMan bin assignment (PLAZA 5.0)

Identifier: 17.1.4
Parent bin: Protein biosynthesis > ribosome biogenesis
Child terms with annotated genes: Protein biosynthesis > ribosome biogenesis > ribosome assembly > ribosomal protein arginine N-methyltransferase (PRMT3) (3)

Protein biosynthesis > ribosome biogenesis > ribosome assembly > ribosomal protein arginine N-methyltransferase (PRMT3) (3):
LOC123044034, LOC123051912, LOC123187794
